Biosynthesis of unsaturated fatty acids - Theileria equi
KEGG pathway beq01040
Organism: Theileria equi (Eukaryotes > Protists > Alveolates > Apicomplexans)
The steps and any description are KEGG's general ones. This genome's genes are matched to them by orthology.
Class: Metabolism > Lipid metabolism

[Reactions]
3-Hydroxyoctadecanoyl-CoA => (2E)-Octadecenoyl-CoA. 3-Hydroxyoctadecanoyl-CoA <=> (2E)-Octadecenoyl-CoA + H2O (R07760, EC 4.2.1.134). Catalysed by very-long-chain (3R)-3-hydroxyacyl-CoA dehydratase: BEWA_020340.
NADPH + H+ + (2E)-Octadecenoyl-CoA => Stearoyl-CoA. (2E)-Octadecenoyl-CoA + NADPH + H+ <=> Stearoyl-CoA + NADP+ (R07761, EC 1.3.1.93). Catalysed by very-long-chain enoyl-CoA reductase: BEWA_053220.
